# Cytoskeleton organisation > actin and tubulin folding > Prefoldin co-chaperone complex > component PFD4

Organism: Musa acuminata
Source: MapMan bin assignment (PLAZA 5.0)

Genes assigned to this bin (1):
- Ma04_g18300

Identifier: 20.3.2.4
Parent bin: Cytoskeleton organisation > actin and tubulin folding > Prefoldin co-chaperone complex
